Gluconeogenesis in Reichenbachiella BKB1-1

Genome GCF_025502585.1 (Bacteroidota); 4 of 6 orthologous groups present.

- PckA, Phosphoenolpyruvate carboxykinase, ATP-dependent (COG1866; EC 4.1.1.49): N6H18_RS18155 (WP_262309701.1, 540 aa)
  oxaloacetate + ATP = phosphoenolpyruvate + ADP + CO2
- Fbp, Fructose-1,6-bisphosphatase (COG0158; EC 3.1.3.11): N6H18_RS03210 (WP_262310394.1, 329 aa)
  beta-D-fructose 1,6-bisphosphate + H2O = beta-D-fructose 6-phosphate + phosphate
- FbpC, Fructose-1,6-bisphosphatase (COG3855; EC 3.1.3.11): N6H18_RS18025 (WP_262309675.1, 654 aa)
  beta-D-fructose 1,6-bisphosphate + H2O = beta-D-fructose 6-phosphate + phosphate
- SuhB, Archaeal fructose-1,6-bisphosphatase (COG0483; EC 3.1.3.11): N6H18_RS09270 (WP_262311559.1, 261 aa), N6H18_RS14395 (WP_262308977.1, 289 aa)
  beta-D-fructose 1,6-bisphosphate + H2O = beta-D-fructose 6-phosphate + phosphate
Not found in this genome: PpsA (COG0574), PckG (COG1274)
